Ectoine biosynthesis in Priestia megaterium QM B1551

Class: Amine and polyamine biosynthesis. Proteins placed by automatic annotation (unreviewed entries).

Sub-pathway: L-ectoine from L-aspartate 4-semialdehyde
Step 1 of 3: diaminobutyrate--2-oxoglutarate transaminase (EC 2.6.1.76). Genes: BMQ_4069 (D5DPY0)
  L-2,4-diaminobutanoate + 2-oxoglutarate = L-aspartate 4-semialdehyde + L-glutamate [RHEA:11160]
